Photosynthesis > photophosphorylation > photosystem II > PS-II complex > oxygen-evolving center (OEC) extrinsic components > component OEC16/PsbQ
Marchantia polymorpha, MapMan bin assignment (PLAZA 5.0)

Identifier: 1.1.1.2.2.3
Parent bin: Photosynthesis > photophosphorylation > photosystem II > PS-II complex > oxygen-evolving center (OEC) extrinsic components

Genes assigned to this bin (1):
- Mapoly0115s0030
